One subsystem of 2666100.4 (emmamglass/PATHGENN), a genome-scale metabolic model of Neisseria brasiliensis: 4 reactions and 6 genes.
The model file names no subsystems; reactions are grouped by the subsystem or pathway that their identifiers have in BiGG, VMH, KEGG or MetaCyc, so a group may be only a fragment of its pathway.
Identifiers like naq:D0T90_00265 are KEGG genes, often of other species, which seem to stand in for this genome's matching genes.

1. cis-3-Chloro-2-propene-1-ol:NAD+ oxidoreductase, EC 1.1.1.1
   cis-3-Chloro-2-propene-1-ol + NAD <=> cis-3-Chloroallyl aldehyde + NADH + H+  (cytosol)
   Genes: naq:D0T90_00265 or nbl:GJV52_00490 or std:SPPN_10495

2. rxn06890, EC 1.2.1.3
   H2O + cis-3-Chloroallyl aldehyde => cis-3-Chloroacrylic acid + 3 H+  (cytosol)
   Genes: nbl:GJV52_00495

3. Chloroacetaldehyde:NAD+ oxidoreductase, EC 1.2.1.-, 1.2.1.3
   2-Chloroethanal + H2O + NAD <=> Chloroacetic acid + NADH + 2 H+  (cytosol)
   Genes: nbl:GJV52_00495

4. Reduced Ferredoxin:Acetylene Oxidoreductase (Atp-Hydrolysing), EC 1.18.6.1
   Ethyne + H2O + ATP + H+ + Reducedferredoxin <=> Ethylene + ADP + Phosphate + Oxidizedferredoxin  (cytosol)
   Genes: mmq:MmarC5_1528 or fpla:A4U99_06700

Subsystem: Chloroalkane and chloroalkene degradation